Terpenoid backbone biosynthesis in Eubacterium infirmum F0142
Subsystem of AGORA2 Eubacterium infirmum F0142, a genome-scale metabolic model of Eubacterium infirmum F0142, version 2.01. It holds 11 reactions and 7 genes.

1. 1-deoxy-D-xylulose 5-phosphate synthase, EC 4.1.3.37
   Glyceraldehyde 3-phosphate + H+ + Pyruvate => CO2 + 1-deoxy-D-xylulose 5-phosphate  (cytosol)
   Genes: HMPREF0380_RS05950 or HMPREF0380_RS05630

2. 1-deoxy-D-xylulose reductoisomerase, EC 1.1.1.267
   1-deoxy-D-xylulose 5-phosphate + H+ + NADPH => 2-C-methyl-D-erythritol 4-phosphate + NADP+  (cytosol)

3. 2-C-methyl-D-erythritol 4-phosphate cytidylyltransferase, EC 2.7.7.60
   2-C-methyl-D-erythritol 4-phosphate + CTP + H+ => 4-(cytidine 5-diphospho)-2-C-methyl-D-erythritol + Diphosphate  (cytosol)
   Genes: HMPREF0380_RS08325

4. 4-(cytidine 5-diphospho)-2-C-methyl-D-erythritol kinase, EC 2.7.1.148
   4-(cytidine 5-diphospho)-2-C-methyl-D-erythritol + ATP => 2-phospho-4-(cytidine 5-diphospho)-2-C-methyl-D-erythritol + ADP + H+  (cytosol)
   Genes: HMPREF0380_RS01755

5. 2-C-methyl-D-erythritol 2,4-cyclodiphosphate synthase, EC 4.6.1.12
   2-phospho-4-(cytidine 5-diphospho)-2-C-methyl-D-erythritol => 2-C-methyl-D-erythritol 2,4-cyclodiphosphate + CMP  (cytosol)
   Genes: HMPREF0380_RS00255

6. 2C-methyl-D-erythritol 2,4 cyclodiphosphate dehydratase, EC 1.17.7.1
   2-C-methyl-D-erythritol 2,4-cyclodiphosphate + NADH => 1-hydroxy-2-methyl-2-(E)-butenyl 4-diphosphate + H2O + NAD+  (cytosol)
   Genes: HMPREF0380_RS08380

7. 1-hydroxy-2-methyl-2-(E)-butenyl 4-diphosphate reductase (dmpp), EC 1.17.1.2
   1-hydroxy-2-methyl-2-(E)-butenyl 4-diphosphate + H+ + NADH => Dimethylallyl diphosphate + H2O + NAD+  (cytosol)

8. geranylgeranyltranstransferase, EC 2.5.1.81
   2-trans,6-trans,10-trans-geranylgeranyl diphosphate(3-) + Isopentenyl diphosphate => all-trans-Pentaprenyl diphosphate + Diphosphate  (cytosol)
   Genes: HMPREF0380_RS00425

9. trans-pentaprenyltranstransferase, EC 2.5.1.90
   Isopentenyl diphosphate + all-trans-Pentaprenyl diphosphate => all-trans-Hexaprenyl diphosphate + Diphosphate  (cytosol)
   Genes: HMPREF0380_RS00425

10. trans-hexaprenyltranstransferase, EC 2.5.1.30
   all-trans-Hexaprenyl diphosphate + Isopentenyl diphosphate => all-trans-Heptaprenyl diphosphate + Diphosphate  (cytosol)
   Genes: unknown gene and HMPREF0380_RS00425

11. all-trans-Heptaprenyltransferase, EC 2.5.1.90
   all-trans-Heptaprenyl diphosphate + Isopentenyl diphosphate => all-trans-Octaprenyl diphosphate + Diphosphate  (cytosol)